# External stimuli response > symbiont > symbiosis signalling pathway > CCaMK-IPD3 kinase complex

Organism: Trochodendron aralioides
Source: MapMan bin assignment (PLAZA 5.0)

External stimuli response > symbiont > symbiosis signalling pathway > CCaMK-IPD3 kinase complex > component CCaMK (1):
- TAR633G1052

External stimuli response > symbiont > symbiosis signalling pathway > CCaMK-IPD3 kinase complex > component IPD3/CYCLOPS (1):
TAR629G0677

Identifier: 26.10.1.5
Parent bin: External stimuli response > symbiont > symbiosis signalling pathway
Child terms with annotated genes: External stimuli response > symbiont > symbiosis signalling pathway > CCaMK-IPD3 kinase complex > component CCaMK (1); External stimuli response > symbiont > symbiosis signalling pathway > CCaMK-IPD3 kinase complex > component IPD3/CYCLOPS (1)
